Organism: Micromonospora rifamycinica. Proteins placed by automatic annotation (unreviewed entries).

Sub-pathway: L-leucine from 3-methyl-2-oxobutanoate
Step 1 of 4: 2-isopropylmalate synthase (EC 2.3.3.13). Genes: leuA (GA0070623_4075, A0A125Q1G9)
  3-methyl-2-oxobutanoate + acetyl-CoA + H2O = (2S)-2-isopropylmalate + CoA + H(+) [RHEA:21524]
Step 2 of 4: 3-isopropylmalate dehydratase (EC 4.2.1.33). Genes: leuC (GA0070623_2363, A0A109II89), leuD (GA0070623_2362, A0A109II93)
  (2R,3S)-3-isopropylmalate = (2S)-2-isopropylmalate [RHEA:32287]
Step 4 of 4: branched-chain-amino-acid transaminase (EC 2.6.1.42). Genes: GA0070623_1217 (A0A125Q0Q1)
  L-isoleucine + 2-oxoglutarate = (S)-3-methyl-2-oxopentanoate + L-glutamate [RHEA:24801]
  L-valine + 2-oxoglutarate = 3-methyl-2-oxobutanoate + L-glutamate [RHEA:24813]
  L-leucine + 2-oxoglutarate = 4-methyl-2-oxopentanoate + L-glutamate [RHEA:18321]
Step 4 of 4: branched-chain-amino-acid transaminase (EC 2.6.1.42). Genes: GA0070623_2383 (A0A109IIM2)
  L-valine + 2-oxoglutarate = 3-methyl-2-oxobutanoate + L-glutamate [RHEA:24813]
  L-leucine + 2-oxoglutarate = 4-methyl-2-oxopentanoate + L-glutamate [RHEA:18321]
  L-isoleucine + 2-oxoglutarate = (S)-3-methyl-2-oxopentanoate + L-glutamate [RHEA:24801]

Pathway: L-leucine biosynthesis (amino-acid biosynthesis) in Micromonospora rifamycinica.
